Fructose and mannose metabolism in Enterococcus faecalis ERR2221234
Subsystem of AGORA2 Enterococcus faecalis ERR2221234, a genome-scale metabolic model of Enterococcus faecalis ERR2221234, version 2.01. It holds 10 reactions and 9 genes.

1. D-Fructose 1-Phosphate D-Glyceraldehyde-3-Phosphate-Lyase, EC 4.1.2.13
   D-Fructose 1-phosphate <=> Dihydroxyacetone phosphate + D-Glyceraldehyde  (cytosol)
   Genes: ERR2221234.contigs.RAST.CDS.1463
   Rhea 30854; KEGG R02568; MetaNetX MNXR99460

2. Rhamnulose-1-phosphate aldolase, EC 4.1.2.19
   L-Rhamnulose 1-phosphate <=> Dihydroxyacetone phosphate + (S)-lactaldehyde  (cytosol)
   Genes: ERR2221234.contigs.RAST.CDS.991
   MetaNetX MNXR84117

3. Hexokinase (D-Mannose:ATP), EC 2.7.1.1, 2.7.1.7
   ATP + D-Mannose => ADP + H+ + D-Mannose 6-phosphate  (cytosol)
   Rhea 11031; KEGG R01326; MetaNetX MNXR95795

4. Mannose-6-Phosphate Isomerase, EC 5.3.1.8
   D-Mannose 6-phosphate <=> D-Fructose 6-phosphate  (cytosol)
   Genes: ERR2221234.contigs.RAST.CDS.1792
   KEGG R01819; MetaNetX MNXR101382

5. mannitol-1-phosphate 5-dehydrogenase, EC 1.1.1.17
   D-Mannitol 1-phosphate + NAD+ <=> D-Fructose 6-phosphate + H+ + NADH  (cytosol)
   Genes: ERR2221234.contigs.RAST.CDS.970
   MetaNetX MNXR83262

6. sorbitol-6-phosphate dehydrogenase, EC 1.1.1.140
   NAD+ + D-Sorbitol 6-phosphate <=> D-Fructose 6-phosphate + H+ + NADH  (cytosol)
   Genes: ERR2221234.contigs.RAST.CDS.192
   MetaNetX MNXR84172

7. Phosphomannomutase, EC 5.4.2.8
   D-Mannose 1-phosphate <=> D-Mannose 6-phosphate  (cytosol)
   Genes: ERR2221234.contigs.RAST.CDS.1905
   Rhea 11143; KEGG R01818; MetaNetX MNXR101729

8. Hexokinase (D-Fructose:ATP), EC 2.7.1.1, 2.7.1.4
   ATP + D-Fructose => ADP + D-Fructose 6-phosphate + H+  (cytosol)
   Genes: ERR2221234.contigs.RAST.CDS.1474
   KEGG R00867; MetaNetX MNXR100614

9. L-rhamnose isomerase, EC 5.3.1.14
   L-Rhamnose <=> L-Rhamnulose  (cytosol)
   Genes: ERR2221234.contigs.RAST.CDS.990
   MetaNetX MNXR4630

10. rhamnulokinase, EC 2.7.1.5
   ATP + L-Rhamnulose => ADP + H+ + L-Rhamnulose 1-phosphate  (cytosol)
   Genes: ERR2221234.contigs.RAST.CDS.989
   MetaNetX MNXR4631